# Oaz1
Organism: Rattus norvegicus (translated from human by orthology)
Identifier: F1M8D8

Regulation collected from pathway and interaction resources:
1. Azin1 inhibits Oaz1 [HINT, Wang; PMID 18062773, 26305948, 26496610, 33961781]
2. A0A0G2JSI8 regulates transcription of Oaz1 [HTRIdb; PMID 20610535]
3. Binding partners, no direction known: Atxn1 [HPRD, SPIKE; PMID 16713569]; Odc1 [BioGRID, HINT, HPRD, SPIKE; PMID 12359729, 18062773, 26305948, 26443277, 26496610, 8185631, 16713569]